AGORA2 Paeniclostridium sordellii W2946, a genome-scale metabolic model of Paeniclostridium sordellii W2946: subsystems with one or two reactions
Reactions are grouped by the subsystem they have in other AGORA2 strains.

Benzoate degradation
1. 3-oxoadipyl-CoA thiolase, EC 2.3.1.174
   Coenzyme A + 3-Oxoadipyl-CoA => Acetyl-CoA + Succinyl-CoA  (cytoplasm)

Tyrosine metabolism
1. 5 carboxy 2 oxohept 3 enedioate decarboxylation, EC 4.1.1.68
   5-Carboxy-2-oxohept-3-enedioate + proton => 2-Hydroxyhepta-2-4-dienedioate + Carbon dioxide  (cytoplasm)
   Genes: Paeniclostridium_sordellii_W2946__.RAST.CDS.1265
2. Tyrosine Transaminase, EC 2.6.1.1, 2.6.1.5, 2.6.1.57, 2.6.1.9
   2-Oxoglutarate + L-tyrosine <=> 3-(4-hydroxyphenyl)pyruvate + L-glutamate  (cytoplasm)
   Genes: Paeniclostridium_sordellii_W2946__.RAST.CDS.2219 or Paeniclostridium_sordellii_W2946__.RAST.CDS.1973 or Paeniclostridium_sordellii_W2946__.RAST.CDS.2595 or Paeniclostridium_sordellii_W2946__.RAST.CDS.591 or Paeniclostridium_sordellii_W2946__.RAST.CDS.2765 or Paeniclostridium_sordellii_W2946__.RAST.CDS.107 or Paeniclostridium_sordellii_W2946__.RAST.CDS.286 or Paeniclostridium_sordellii_W2946__.RAST.CDS.3451 or Paeniclostridium_sordellii_W2946__.RAST.CDS.2371 or Paeniclostridium_sordellii_W2946__.RAST.CDS.2595

Tryptophan metabolism
1. Acetyl Coenzyme A C-Acetyltransferase, EC 2.3.1.9
   2 Acetyl-CoA <=> Acetoacetyl-CoA + Coenzyme A  (cytoplasm)
2. Tryptophanase (L-tryptophan) irreversible
   Water + L-tryptophan => Indole + Ammonium + Pyruvate  (cytoplasm)
   Genes: Paeniclostridium_sordellii_W2946__.RAST.CDS.1920

Fatty acid oxidation
1. Acetyl Coenzyme A Acp Transacylase, EC 2.3.1.38
   acyl carrier protein + Acetyl-CoA <=> Acetyl-ACP + Coenzyme A  (cytoplasm)
   Genes: Paeniclostridium_sordellii_W2946__.RAST.CDS.2523 and Paeniclostridium_sordellii_W2946__.RAST.CDS.2518
2. Malonyl Coenzyme A-Acp Transacylase, EC 2.3.1.85
   acyl carrier protein + Malonyl-CoA <=> Coenzyme A + Malonyl-[acyl-carrier protein]  (cytoplasm)
   Genes: Paeniclostridium_sordellii_W2946__.RAST.CDS.2520

Sulfur metabolism
1. Sulfite reductase (ferredoxin), EC 1.8.7.1
   3 Oxidized ferredoxin + 3 Water + Hydrogen sulfide <=> 3 Reduced ferredoxin + 2 proton + Sulfite  (cytoplasm)
   Genes: Paeniclostridium_sordellii_W2946__.RAST.CDS.486
2. Thioredoxin reductase (EC 1.8.1.9)
   proton + Nicotinamide adenine dinucleotide phosphate - reduced + Oxidized thioredoxin <=> Nicotinamide adenine dinucleotide phosphate + Reduced thioredoxin  (cytoplasm)
   Genes: Paeniclostridium_sordellii_W2946__.RAST.CDS.2299 or Paeniclostridium_sordellii_W2946__.RAST.CDS.212 or Paeniclostridium_sordellii_W2946__.RAST.CDS.2623

Nucleotide sugar metabolism
1. Glucose-1-Phosphate Thymidylyltransferase, EC 2.7.7.24
   dTTP + D-Glucose 1-phosphate + proton => dTDP-glucose(2-) + Diphosphate  (cytoplasm)
   Genes: Paeniclostridium_sordellii_W2946__.RAST.CDS.2656
2. DTDPglucose 4, 6-Dehydratase, EC 4.2.1.46
   dTDP-glucose(2-) => dTDP-4-dehydro-6-deoxy-alpha-D-glucose(2-) + Water  (cytoplasm)
   Genes: Paeniclostridium_sordellii_W2946__.RAST.CDS.2658

tRNA Charging
1. glutamyl-tRNA reductase, EC 1.2.1.70
   L-Glutamyl-tRNA(Glu) + proton + Nicotinamide adenine dinucleotide phosphate - reduced => L-Glutamate 1-semialdehyde + Nicotinamide adenine dinucleotide phosphate + tRNA (Glu)  (cytoplasm)
   Genes: Paeniclostridium_sordellii_W2946__.RAST.CDS.37
2. Glutamyl-tRNA synthetase, EC 6.1.1.17
   ATP + L-glutamate + tRNA (Glu) => AMP + L-Glutamyl-tRNA(Glu) + Diphosphate  (cytoplasm)
   Genes: Paeniclostridium_sordellii_W2946__.RAST.CDS.22

Tetrahydrobiopterin metabolism
1. GTP Cyclohydrolase I, EC 3.5.4.16
   GTP + Water => 7,8-dihydroneopterin 3-triphosphate(4-) + Formate + proton  (cytoplasm)
   Genes: Paeniclostridium_sordellii_W2946__.RAST.CDS.1400

Miscellaneous
1. Carboxylic Acid Dissociation, EC 4.2.1.1
   Carbon dioxide + Water <=> proton + Bicarbonate  (cytoplasm)
   Genes: Paeniclostridium_sordellii_W2946__.RAST.CDS.3226

Naphthalene degradation
1. Spore photoproduct lyase (EC 4.1.99.-)
   2-Methylnaphthalene + Fumarate => Naphthyl-2-methyl-succinic acid  (cytoplasm)
   Genes: Paeniclostridium_sordellii_W2946__.RAST.CDS.1653

Unassigned
1. Oxaloacetate Decarboxylase, EC 1.1.1.38, 1.1.1.40, 4.1.1.-, 4.1.1.3
   proton + Oxaloacetate => Carbon dioxide + Pyruvate  (cytoplasm)
   Genes: Paeniclostridium_sordellii_W2946__.RAST.CDS.202 or Paeniclostridium_sordellii_W2946__.RAST.CDS.205 or Paeniclostridium_sordellii_W2946__.RAST.CDS.1445

Oxidative phosphorylation
1. Inorganic Diphosphatase, EC 3.6.1.1
   Water + Diphosphate => proton + 2 hydrogenphosphate  (cytoplasm)
   Genes: Paeniclostridium_sordellii_W2946__.RAST.CDS.2952

Lipoate metabolism
1. RE1944, EC 2.3.1.65
   ATP + Lipoate <=> lipoyl-AMP(1-) + Diphosphate  (cytoplasm)
   Genes: Paeniclostridium_sordellii_W2946__.RAST.CDS.3042

Biosynthesis of siderophore group nonribosomal peptides
1. Isochorismate pyruvate-lyase (salicylate-forming), EC 4.1.99.-
   Isochorismate => Pyruvate + Salicylic acid, o-Hydroxybenzoic acid  (cytoplasm)
   Genes: Paeniclostridium_sordellii_W2946__.RAST.CDS.1653

Selenoamino acid metabolism
1. Selenophosphate Synthase, EC 2.7.9.3
   ATP + Water + Selenide => AMP + hydrogenphosphate + Selenophosphate  (cytoplasm)
   Genes: Paeniclostridium_sordellii_W2946__.RAST.CDS.3123 or Paeniclostridium_sordellii_W2946__.RAST.CDS.2162

ROS detoxification
1. Superoxide Dismutase, EC 1.15.1.1
   2 proton + 2 superoxide => Hydrogen peroxide + O2  (cytoplasm)
   Genes: Paeniclostridium_sordellii_W2946__.RAST.CDS.407 or Paeniclostridium_sordellii_W2946__.RAST.CDS.439
2. hydrogen peroxide reductase (thioredoxin), EC 1.11.1.7
   Hydrogen peroxide + Reduced thioredoxin => 2 Water + Oxidized thioredoxin  (cytoplasm)
   Genes: Paeniclostridium_sordellii_W2946__.RAST.CDS.2300 or Paeniclostridium_sordellii_W2946__.RAST.CDS.2624 or Paeniclostridium_sordellii_W2946__.RAST.CDS.211

Lipopolysaccharide biosynthesis
1. dTDP-4-dehydrorhamnose reductase, reversible, EC 1.1.1.133
   dTDP-4-dehydro-6-deoxy-L-mannose(2-) + proton + Nicotinamide adenine dinucleotide phosphate - reduced <=> dTDP-L-rhamnose + Nicotinamide adenine dinucleotide phosphate  (cytoplasm)
   Genes: Paeniclostridium_sordellii_W2946__.RAST.CDS.2655

Others
1. Peptide-methionine thioredoxin-disulfide S-oxidoreductase
   Water + Peptide-L-methionine + Oxidized thioredoxin <=> Peptide-L-methionine (R)-S-oxide + Reduced thioredoxin  (cytoplasm)
   Genes: Paeniclostridium_sordellii_W2946__.RAST.CDS.3234